GDP-alpha-D-mannose biosynthesis in Sphingomonas alpina

Class: Nucleotide-sugar biosynthesis. Proteins placed by automatic annotation (unreviewed entries).

Other members. Genes: H3Z74_17145 (A0A7H0LFK6)
